XMP biosynthesis via de novo pathway in Kribbella capetownensis

Class: Purine metabolism. Proteins placed by automatic annotation (unreviewed entries).

Sub-pathway: XMP from IMP
Step 1 of 1: IMP dehydrogenase (EC 1.1.1.205). Genes: guaB (E0H75_39970, A0A4R0IYL0)
  IMP + NAD(+) + H2O = XMP + NADH + H(+) [RHEA:11708]
